UDP-N-acetyl-alpha-D-glucosamine biosynthesis in Pseudidiomarina halophila

Class: Nucleotide-sugar biosynthesis. Proteins placed by automatic annotation (unreviewed entries).

Sub-pathway: UDP-N-acetyl-alpha-D-glucosamine from N-acetyl-alpha-D-glucosamine 1-phosphate
Step 1 of 1: UDP-N-acetylglucosamine diphosphorylase (EC 2.7.7.23); glucosamine-1-phosphate N-acetyltransferase (EC 2.3.1.157). Genes: glmU (CWI69_06210, A0A432XVA4)
  N-acetyl-alpha-D-glucosamine 1-phosphate + UTP + H(+) = UDP-N-acetyl-alpha-D-glucosamine + diphosphate [RHEA:13509]
  alpha-D-glucosamine 1-phosphate + acetyl-CoA = N-acetyl-alpha-D-glucosamine 1-phosphate + CoA + H(+) [RHEA:13725]
